# Monobactam biosynthesis - Sporosarcina thermotolerans
KEGG pathway stho00261
Organism: Sporosarcina thermotolerans (Prokaryotes > Bacteria > Bacilli > Sporosarcina)
The steps and any description are KEGG's general ones. This genome's genes are matched to them by orthology.
Only part of this genome's gene assignments is listed here.
Class: Metabolism > Biosynthesis of other secondary metabolites

[Reactions]
* L-Aspartate => 4-Phospho-L-aspartate. ATP + L-Aspartate <=> ADP + 4-Phospho-L-aspartate (R00480, EC 2.7.2.4). Catalysed by aspartate kinase: QNH10_02640, QNH10_11200.
* Sulfate => Adenylyl sulfate. ATP + Sulfate <=> Diphosphate + Adenylyl sulfate (R00529, EC 2.7.7.4). Catalysed by sulfate adenylyltransferase: QNH10_06490.
* Pyruvate + L-Aspartate 4-semialdehyde => (2S,4S)-4-Hydroxy-2,3,4,5-tetrahydrodipicolinate. L-Aspartate 4-semialdehyde + Pyruvate <=> (2S,4S)-4-Hydroxy-2,3,4,5-tetrahydrodipicolinate + H2O (R10147, EC 4.3.3.7). Catalysed by 4-hydroxy-tetrahydrodipicolinate synthase: hpaI (QNH10_13630), dapA (QNH10_16695).

[Other genes on the map]
* QNH10_12075: aspartate-semialdehyde dehydrogenase [K00133; EC 1.2.1.11]
